L-lysine biosynthesis via DAP pathway in Natronorubrum sediminis

Class: Amino-acid biosynthesis. Proteins placed by automatic annotation (unreviewed entries).

Sub-pathway: (S)-tetrahydrodipicolinate from L-aspartate
Step 1 of 4: aspartate kinase (EC 2.7.2.4). Genes: SAMN04487967_3293 (A0A1H6G3J3)
  L-aspartate + ATP = 4-phospho-L-aspartate + ADP [RHEA:23776]
Step 3 of 4: 4-hydroxy-tetrahydrodipicolinate synthase (EC 4.3.3.7). Genes: dapA (SAMN04487967_0872, A0A1H6FNV4)
  L-aspartate 4-semialdehyde + pyruvate = (2S,4S)-4-hydroxy-2,3,4,5-tetrahydrodipicolinate + H2O + H(+) [RHEA:34171]
Step 4 of 4: 4-hydroxy-tetrahydrodipicolinate reductase (EC 1.17.1.8). Genes: dapB (SAMN04487967_0873, A0A1H6FS36)
  (S)-2,3,4,5-tetrahydrodipicolinate + NAD(+) + H2O = (2S,4S)-4-hydroxy-2,3,4,5-tetrahydrodipicolinate + NADH + H(+) [RHEA:35323]
  (S)-2,3,4,5-tetrahydrodipicolinate + NADP(+) + H2O = (2S,4S)-4-hydroxy-2,3,4,5-tetrahydrodipicolinate + NADPH + H(+) [RHEA:35331]

Sub-pathway: DL-2,6-diaminopimelate from LL-2,6-diaminopimelate
Step 1 of 1: diaminopimelate epimerase (EC 5.1.1.7). Genes: dapF (SAMN04487967_0876, A0A1H6FRU4)
  (2S,6S)-2,6-diaminopimelate = meso-2,6-diaminopimelate [RHEA:15393]

Sub-pathway: L-lysine from DL-2,6-diaminopimelate
Step 1 of 1: diaminopimelate decarboxylase (EC 4.1.1.20). Genes: lysA (SAMN04487967_0875, A0A1H6FQV8)
  meso-2,6-diaminopimelate + H(+) = L-lysine + CO2 [RHEA:15101]
